MapMan bin: Protein biosynthesis > ribosome biogenesis > large ribosomal subunit (LSU) > LSU proteome > component RPL21
Species: Vaccinium macrocarpon
Database: MapMan bin assignment (PLAZA 5.0)
Identifier: 17.1.2.1.21
Parent bin: Protein biosynthesis > ribosome biogenesis > large ribosomal subunit (LSU) > LSU proteome

Genes assigned to this bin (2):
- vmacro16307
- vmacro22114
